Glycerophospholipid metabolism in Neisseria weaveri NCTC13585
Subsystem of EMBL GEMs Neisseria weaveri NCTC13585, a genome-scale metabolic model of Neisseria weaveri NCTC13585. It holds 145 reactions and 17 genes.
The model file names no subsystems; reactions are grouped by the subsystem or pathway that their identifiers have in BiGG, VMH, KEGG or MetaCyc, so a group may be only a fragment of its pathway.

1. 2-acyl-glycerophospho-ethanolamine acyltransferase (n-C12:0)
   2-Acyl-sn-glycero-3-phosphoethanolamine (n-C12:0) + ATP + Dodecanoate (n-C12:0) -> AMP + Phosphatidylethanolamine (didodecanoyl, n-C12:0) + Diphosphate  (cytosol)
   Genes: WP_004286263.1

2. 2-acyl-glycerophospho-ethanolamine acyltransferase (n-C14:0)
   2-Acyl-sn-glycero-3-phosphoethanolamine (n-C14:0) + ATP + Tetradecanoate (n-C14:0) -> AMP + Phosphatidylethanolamine (ditetradecanoyl, n-C14:0) + Diphosphate  (cytosol)
   Genes: WP_004286263.1

3. 2-acyl-glycerophospho-ethanolamine acyltransferase (n-C14:1)
   2-Acyl-sn-glycero-3-phosphoethanolamine (n-C14:1) + ATP + Tetradecenoate (n-C14:1) -> AMP + Phosphatidylethanolamine (ditetradec-7-enoyl, n-C14:1) + Diphosphate  (cytosol)
   Genes: WP_004286263.1

4. 2-acyl-glycerophospho-ethanolamine acyltransferase (n-C16:0), EC 2.3.1.40
   2-Acyl-sn-glycero-3-phosphoethanolamine (n-C16:0) + ATP + Hexadecanoate (n-C16:0) -> AMP + Phosphatidylethanolamine (dihexadecanoyl, n-C16:0) + Diphosphate  (cytosol)
   Genes: WP_004286263.1

5. 2-acyl-glycerophospho-ethanolamine acyltransferase (n-C16:1)
   2-Acyl-sn-glycero-3-phosphoethanolamine (n-C16:1) + ATP + Hexadecenoate (n-C16:1) -> AMP + Phosphatidylethanolamine (dihexadec-9enoyl, n-C16:1) + Diphosphate  (cytosol)
   Genes: WP_004286263.1

6. 2-acyl-glycerophospho-ethanolamine acyltransferase (n-C18:0), EC 2.3.1.40
   2-Acyl-sn-glycero-3-phosphoethanolamine (n-C18:0) + ATP + Octadecanoate (n-C18:0) -> AMP + Phosphatidylethanolamine (dioctadecanoyl, n-C18:0) + Diphosphate  (cytosol)
   Genes: WP_004286263.1

7. 2-acyl-glycerophospho-ethanolamine acyltransferase (n-C18:1)
   2-Acyl-sn-glycero-3-phosphoethanolamine (n-C18:1) + ATP + Octadecenoate (n-C18:1) -> AMP + Phosphatidylethanolamine (dioctadec-11-enoyl, n-C18:1) + Diphosphate  (cytosol)
   Genes: WP_004286263.1

8. 2-acyl-glycerophospho-glycerol acyltransferase (n-C12:0)
   2-Acyl-sn-glycero-3-phosphoglycerol (n-C12:0) + ATP + Dodecanoate (n-C12:0) -> AMP + Phosphatidylglycerol (didodecanoyl, n-C12:0) + Diphosphate  (cytosol)
   Genes: WP_004286263.1

9. 2-acyl-glycerophospho-glycerol acyltransferase (n-C14:0)
   2-Acyl-sn-glycero-3-phosphoglycerol (n-C14:0) + ATP + Tetradecanoate (n-C14:0) -> AMP + Phosphatidylglycerol (ditetradecanoyl, n-C14:0) + Diphosphate  (cytosol)
   Genes: WP_004286263.1

10. 2-acyl-glycerophospho-glycerol acyltransferase (n-C14:1)
   2-Acyl-sn-glycero-3-phosphoglycerol (n-C14:1) + ATP + Tetradecenoate (n-C14:1) -> AMP + Phosphatidylglycerol (ditetradec-7-enoyl, n-C14:1) + Diphosphate  (cytosol)
   Genes: WP_004286263.1

11. 2-acyl-glycerophospho-glycerol acyltransferase (n-C16:0)
   2-Acyl-sn-glycero-3-phosphoglycerol (n-C16:0) + ATP + Hexadecanoate (n-C16:0) -> AMP + Phosphatidylglycerol (dihexadecanoyl, n-C16:0) + Diphosphate  (cytosol)
   Genes: WP_004286263.1

12. 2-acyl-glycerophospho-glycerol acyltransferase (n-C16:1)
   2-Acyl-sn-glycero-3-phosphoglycerol (n-C16:1) + ATP + Hexadecenoate (n-C16:1) -> AMP + Phosphatidylglycerol (dihexadec-9-enoyl, n-C16:1) + Diphosphate  (cytosol)
   Genes: WP_004286263.1

13. 2-acyl-glycerophospho-glycerol acyltransferase (n-C18:0)
   2-Acyl-sn-glycero-3-phosphoglycerol (n-C18:0) + ATP + Octadecanoate (n-C18:0) -> AMP + Phosphatidylglycerol (dioctadecanoyl, n-C18:0) + Diphosphate  (cytosol)
   Genes: WP_004286263.1

14. 2-acyl-glycerophospho-glycerol acyltransferase (n-C18:1)
   2-Acyl-sn-glycero-3-phosphoglycerol (n-C18:1) + ATP + Octadecenoate (n-C18:1) -> AMP + Phosphatidylglycerol (dioctadec-11-enoyl, n-C18:1) + Diphosphate  (cytosol)
   Genes: WP_004286263.1

15. Acyl-(acyl carrier protein):phosphate acyltransferase (C12:0)
   Dodecanoyl-ACP (n-C12:0ACP) + H+ + Phosphate -> Acyl carrier protein + Dodecanoly-phosphate (n-C12:0)  (cytosol)
   Genes: WP_064130255.1 or (WP_036494451.1 and WP_064130255.1)

16. Acyl-phosphate:glycerol-3-phosphate acyltransferase (C12:0)
   Dodecanoly-phosphate (n-C12:0) + Glycerol 3-phosphate -> 1-dodecanoyl-sn-glycerol 3-phosphate + H+ + Phosphate  (cytosol)
   Genes: WP_040669691.1

17. 1-tetradecanoyl-sn-glycerol 3-phosphate O-acyltransferase (n-C12:0), EC 2.3.1.51
   1-dodecanoyl-sn-glycerol 3-phosphate + Dodecanoyl-ACP (n-C12:0ACP) -> Acyl carrier protein + 1,2-didodecanoyl-sn-glycerol 3-phosphate  (cytosol)
   Genes: WP_004282880.1 or WP_064130757.1

18. CDP-diacylglycerol synthetase (n-C12:0), EC 2.7.7.41
   CTP + H+ + 1,2-didodecanoyl-sn-glycerol 3-phosphate -> CDP-1,2-didodecanoylglycerol + Diphosphate  (cytosol)
   Genes: WP_004285809.1 or WP_064130825.1

19. Phosphatidylglycerol synthase (n-C12:0), EC 2.7.8.5
   CDP-1,2-didodecanoylglycerol + Glycerol 3-phosphate -> CMP + H+ + Phosphatidylglycerophosphate (didodecanoyl, n-C12:0)  (cytosol)
   Genes: WP_036494621.1

20. Phosphatidylglycerol phosphate phosphatase (n-C14:0), EC 3.1.3.27
   H2O + Phosphatidylglycerophosphate (didodecanoyl, n-C12:0) -> Phosphatidylglycerol (didodecanoyl, n-C12:0) + Phosphate  (cytosol)
   Genes: WP_004283448.1

21. Phosphatidylserine syntase (n-C12:0), EC 2.7.8.8
   CDP-1,2-didodecanoylglycerol + L-Serine -> CMP + H+ + Phosphatidylserine (didodecanoyl, n-C12:0)  (cytosol)
   Genes: WP_004284211.1

22. Phosphatidylserine decarboxylase (n-C12:0), EC 4.1.1.65
   H+ + Phosphatidylserine (didodecanoyl, n-C12:0) -> CO2 + Phosphatidylethanolamine (didodecanoyl, n-C12:0)  (cytosol)
   Genes: WP_064130754.1

23. Acyl-(acyl carrier protein):phosphate acyltransferase (C14:0)
   H+ + Myristoyl-ACP (n-C14:0ACP) + Phosphate -> Acyl carrier protein + Tetradecanoyl-phosphate (n-C14:0)  (cytosol)
   Genes: WP_064130255.1 or (WP_036494451.1 and WP_064130255.1)

24. Acyl-phosphate:glycerol-3-phosphate acyltransferase (C14:0)
   Glycerol 3-phosphate + Tetradecanoyl-phosphate (n-C14:0) -> 1-tetradecanoyl-sn-glycerol 3-phosphate + H+ + Phosphate  (cytosol)
   Genes: WP_040669691.1

25. 1-tetradecanoyl-sn-glycerol 3-phosphate O-acyltransferase (n-C14:0), EC 2.3.1.51
   1-tetradecanoyl-sn-glycerol 3-phosphate + Myristoyl-ACP (n-C14:0ACP) -> Acyl carrier protein + 1,2-ditetradecanoyl-sn-glycerol 3-phosphate  (cytosol)
   Genes: WP_004282880.1

26. CDP-diacylglycerol synthetase (n-C14:0), EC 2.7.7.41
   CTP + H+ + 1,2-ditetradecanoyl-sn-glycerol 3-phosphate -> CDP-1,2-ditetradecanoylglycerol + Diphosphate  (cytosol)
   Genes: WP_004285809.1

27. Phosphatidylglycerol synthase (n-C14:0)
   CDP-1,2-ditetradecanoylglycerol + Glycerol 3-phosphate -> CMP + H+ + Phosphatidylglycerophosphate (ditetradecanoyl, n-C14:0)  (cytosol)
   Genes: WP_036494621.1

28. Phosphatidylglycerol phosphate phosphatase (n-C14:0)
   H2O + Phosphatidylglycerophosphate (ditetradecanoyl, n-C14:0) -> Phosphatidylglycerol (ditetradecanoyl, n-C14:0) + Phosphate  (cytosol)
   Genes: WP_004283448.1

29. Phosphatidylserine syntase (n-C14:0)
   CDP-1,2-ditetradecanoylglycerol + L-Serine -> CMP + H+ + Phosphatidylserine (ditetradecanoyl, n-C14:0)  (cytosol)
   Genes: WP_004284211.1

30. Phosphatidylserine decarboxylase (n-C14:0)
   H+ + Phosphatidylserine (ditetradecanoyl, n-C14:0) -> CO2 + Phosphatidylethanolamine (ditetradecanoyl, n-C14:0)  (cytosol)
   Genes: WP_064130754.1

31. Acyl-(acyl carrier protein):phosphate acyltransferase (C14:1)
   H+ + Phosphate + Cis-tetradec-7-enoyl-[acyl-carrier protein] (n-C14:1) -> Acyl carrier protein + Tetradecanoyl-phosphate (n-C14:1)  (cytosol)
   Genes: WP_064130255.1 or (WP_036494451.1 and WP_064130255.1)

32. Acyl-phosphate:glycerol-3-phosphate acyltransferase (C14:1)
   Glycerol 3-phosphate + Tetradecanoyl-phosphate (n-C14:1) -> 1-tetradec-7-enoyl-sn-glycerol 3-phosphate + H+ + Phosphate  (cytosol)
   Genes: WP_040669691.1

33. 1-tetradec-7-enoyl-sn-glycerol 3-phosphate O-acyltransferase (n-C14:1), EC 2.3.1.51
   1-tetradec-7-enoyl-sn-glycerol 3-phosphate + Cis-tetradec-7-enoyl-[acyl-carrier protein] (n-C14:1) -> Acyl carrier protein + 1,2-ditetradec-7-enoyl-sn-glycerol 3-phosphate  (cytosol)
   Genes: WP_004282880.1

34. CDP-diacylglycerol synthetase (n-C14:1), EC 2.7.7.41
   CTP + H+ + 1,2-ditetradec-7-enoyl-sn-glycerol 3-phosphate -> CDP-1,2-ditetradec-7-enoylglycerol + Diphosphate  (cytosol)
   Genes: WP_004285809.1

35. Phosphatidylglycerol synthase (n-C14:1)
   CDP-1,2-ditetradec-7-enoylglycerol + Glycerol 3-phosphate -> CMP + H+ + Phosphatidylglycerophosphate (ditetradec-7-enoyl, n-C14:1)  (cytosol)
   Genes: WP_036494621.1

36. Phosphatidylglycerol phosphate phosphatase (n-C14:1)
   H2O + Phosphatidylglycerophosphate (ditetradec-7-enoyl, n-C14:1) -> Phosphatidylglycerol (ditetradec-7-enoyl, n-C14:1) + Phosphate  (cytosol)
   Genes: WP_004283448.1

37. Phosphatidylserine syntase (n-C14:1)
   CDP-1,2-ditetradec-7-enoylglycerol + L-Serine -> CMP + H+ + Phosphatidylserine (ditetradec-7-enoyl, n-C14:1)  (cytosol)
   Genes: WP_004284211.1

38. Phosphatidylserine decarboxylase (n-C14:1)
   H+ + Phosphatidylserine (ditetradec-7-enoyl, n-C14:1) -> CO2 + Phosphatidylethanolamine (ditetradec-7-enoyl, n-C14:1)  (cytosol)
   Genes: WP_064130754.1

39. Phosphatidate phosphatase (n-C14:1)
   H2O + 1,2-ditetradec-7-enoyl-sn-glycerol 3-phosphate -> 1,2-Diacyl-sn-glycerol (ditetradec-7-enoyl, n-C14:1) + Phosphate  (cytosol)

40. Diacylglycerol kinase (n-C14:1)
   1,2-Diacyl-sn-glycerol (ditetradec-7-enoyl, n-C14:1) + ATP -> ADP + H+ + 1,2-ditetradec-7-enoyl-sn-glycerol 3-phosphate  (cytosol)
   Genes: WP_004284867.1

41. Acyl-(acyl carrier protein):phosphate acyltransferase (C16:0)
   H+ + Palmitoyl-ACP (n-C16:0ACP) + Phosphate -> Acyl carrier protein + Hexadecanoyl-phosphate (n-C16:0)  (cytosol)
   Genes: WP_064130255.1 or (WP_036494451.1 and WP_064130255.1)

42. Acyl-phosphate:glycerol-3-phosphate acyltransferase (C16:0)
   Glycerol 3-phosphate + Hexadecanoyl-phosphate (n-C16:0) -> 1-hexadecanoyl-sn-glycerol 3-phosphate + H+ + Phosphate  (cytosol)
   Genes: WP_040669691.1

43. 1-hexadecanoyl-sn-glycerol 3-phosphate O-acyltransferase (n-C16:0), EC 2.3.1.51
   1-hexadecanoyl-sn-glycerol 3-phosphate + Palmitoyl-ACP (n-C16:0ACP) -> Acyl carrier protein + 1,2-dihexadecanoyl-sn-glycerol 3-phosphate  (cytosol)
   Genes: WP_004282880.1 or WP_064130757.1

44. CDP-diacylglycerol synthetase (n-C16:0), EC 2.7.7.41
   CTP + H+ + 1,2-dihexadecanoyl-sn-glycerol 3-phosphate -> CDP-1,2-dihexadecanoylglycerol + Diphosphate  (cytosol)
   Genes: WP_004285809.1 or WP_064130825.1

45. CDPPT160
   CDP-1,2-dihexadecanoylglycerol + Myo-Inositol -> CMP + H+ + Phosphatidyl 1D myo inositol  (cytosol)

46. Phosphatidylglycerol synthase (n-C16:0), EC 2.7.8.5
   CDP-1,2-dihexadecanoylglycerol + Glycerol 3-phosphate -> CMP + H+ + Phosphatidylglycerophosphate (dihexadecanoyl, n-C16:0)  (cytosol)
   Genes: WP_036494621.1

47. Phosphatidylglycerol phosphate phosphatase (n-C16:0), EC 3.1.3.27
   H2O + Phosphatidylglycerophosphate (dihexadecanoyl, n-C16:0) -> Phosphatidylglycerol (dihexadecanoyl, n-C16:0) + Phosphate  (cytosol)
   Genes: WP_004283448.1

48. Phosphatidylserine syntase (n-C16:0), EC 2.7.8.8
   CDP-1,2-dihexadecanoylglycerol + L-Serine -> CMP + H+ + Phosphatidylserine (dihexadecanoyl, n-C16:0)  (cytosol)
   Genes: WP_004284211.1

49. Phosphatidylserine decarboxylase (n-C16:0), EC 4.1.1.65
   H+ + Phosphatidylserine (dihexadecanoyl, n-C16:0) -> CO2 + Phosphatidylethanolamine (dihexadecanoyl, n-C16:0)  (cytosol)
   Genes: WP_064130754.1

50. Acyl-(acyl carrier protein):phosphate acyltransferase (C16:1)
   H+ + Cis-hexadec-9-enoyl-[acyl-carrier protein] (n-C16:1) + Phosphate -> Acyl carrier protein + Hexadecanoyl-phosphate (n-C16:1)  (cytosol)
   Genes: WP_064130255.1 or (WP_036494451.1 and WP_064130255.1)

51. Acyl-phosphate:glycerol-3-phosphate acyltransferase (C16:1)
   Glycerol 3-phosphate + Hexadecanoyl-phosphate (n-C16:1) -> 1-hexadec-9-enoyl-sn-glycerol 3-phosphate + H+ + Phosphate  (cytosol)
   Genes: WP_040669691.1

52. 1-hexadec-7-enoyl-sn-glycerol 3-phosphate O-acyltransferase (n-C16:1), EC 2.3.1.51
   1-hexadec-9-enoyl-sn-glycerol 3-phosphate + Cis-hexadec-9-enoyl-[acyl-carrier protein] (n-C16:1) -> Acyl carrier protein + 1,2-dihexadec-9-enoyl-sn-glycerol 3-phosphate  (cytosol)
   Genes: WP_004282880.1 or WP_064130757.1

53. CDP-diacylglycerol synthetase (n-C16:1), EC 2.7.7.41
   CTP + H+ + 1,2-dihexadec-9-enoyl-sn-glycerol 3-phosphate -> CDP-1,2-dihexadec-9-enoylglycerol + Diphosphate  (cytosol)
   Genes: WP_004285809.1 or WP_064130825.1

54. Phosphatidylglycerol synthase (n-C16:1), EC 2.7.8.5
   CDP-1,2-dihexadec-9-enoylglycerol + Glycerol 3-phosphate -> CMP + H+ + Phosphatidylglycerophosphate (dihexadec-9-enoyl, n-C16:1)  (cytosol)
   Genes: WP_036494621.1

55. Phosphatidylglycerol phosphate phosphatase (n-C16:1), EC 3.1.3.27
   H2O + Phosphatidylglycerophosphate (dihexadec-9-enoyl, n-C16:1) -> Phosphatidylglycerol (dihexadec-9-enoyl, n-C16:1) + Phosphate  (cytosol)
   Genes: WP_004283448.1

56. Phosphatidylserine syntase (n-C16:1), EC 2.7.8.8
   CDP-1,2-dihexadec-9-enoylglycerol + L-Serine -> CMP + H+ + Phosphatidylserine (dihexadec-9-enoyl, n-C16:1)  (cytosol)
   Genes: WP_004284211.1

57. Phosphatidylserine decarboxylase (n-C16:1), EC 4.1.1.65
   H+ + Phosphatidylserine (dihexadec-9-enoyl, n-C16:1) -> CO2 + Phosphatidylethanolamine (dihexadec-9enoyl, n-C16:1)  (cytosol)
   Genes: WP_064130754.1

58. Acyl-(acyl carrier protein):phosphate acyltransferase (C18:0)
   H+ + Octadecanoyl-ACP (n-C18:0ACP) + Phosphate -> Acyl carrier protein + Octadecanoyl-phosphate (n-C18:0)  (cytosol)
   Genes: WP_064130255.1 or (WP_036494451.1 and WP_064130255.1)

59. Acyl-phosphate:glycerol-3-phosphate acyltransferase (C18:0)
   Glycerol 3-phosphate + Octadecanoyl-phosphate (n-C18:0) -> 1-octadecanoyl-sn-glycerol 3-phosphate + H+ + Phosphate  (cytosol)
   Genes: WP_040669691.1

60. 1-octadecanoyl-sn-glycerol 3-phosphate O-acyltransferase (n-C18:0), EC 2.3.1.51
   1-octadecanoyl-sn-glycerol 3-phosphate + Octadecanoyl-ACP (n-C18:0ACP) -> Acyl carrier protein + 1,2-dioctadecanoyl-sn-glycerol 3-phosphate  (cytosol)
   Genes: WP_004282880.1 or WP_064130757.1

61. CDP-diacylglycerol synthetase (n-C18:0), EC 2.7.7.41
   CTP + H+ + 1,2-dioctadecanoyl-sn-glycerol 3-phosphate -> CDP-1,2-dioctadecanoylglycerol + Diphosphate  (cytosol)
   Genes: WP_004285809.1 or WP_064130825.1

62. Phosphatidylglycerol synthase (n-C18:0), EC 2.7.8.5
   CDP-1,2-dioctadecanoylglycerol + Glycerol 3-phosphate -> CMP + H+ + Phosphatidylglycerophosphate (dioctadecanoyl, n-C18:0)  (cytosol)
   Genes: WP_036494621.1

63. Phosphatidylglycerol phosphate phosphatase (n-C18:0), EC 3.1.3.27
   H2O + Phosphatidylglycerophosphate (dioctadecanoyl, n-C18:0) -> Phosphatidylglycerol (dioctadecanoyl, n-C18:0) + Phosphate  (cytosol)
   Genes: WP_004283448.1

64. Phosphatidylserine syntase (n-C18:0), EC 2.7.8.8
   CDP-1,2-dioctadecanoylglycerol + L-Serine -> CMP + H+ + Phosphatidylserine (dioctadecanoyl, n-C18:0)  (cytosol)
   Genes: WP_004284211.1

65. Phosphatidylserine decarboxylase (n-C18:0), EC 4.1.1.65
   H+ + Phosphatidylserine (dioctadecanoyl, n-C18:0) -> CO2 + Phosphatidylethanolamine (dioctadecanoyl, n-C18:0)  (cytosol)
   Genes: WP_064130754.1

66. Phosphatidate phosphatase (n-C18:0)
   H2O + 1,2-dioctadecanoyl-sn-glycerol 3-phosphate -> 1,2-Diacyl-sn-glycerol (dioctadecanoyl, n-C18:0) + Phosphate  (cytosol)

67. Diacylglycerol kinase (n-C18:0)
   1,2-Diacyl-sn-glycerol (dioctadecanoyl, n-C18:0) + ATP -> ADP + H+ + 1,2-dioctadecanoyl-sn-glycerol 3-phosphate  (cytosol)
   Genes: WP_004284867.1

68. Acyl-(acyl carrier protein):phosphate acyltransferase (C18:1)
   H+ + Cis-octadec-11-enoyl-[acyl-carrier protein] (n-C18:1) + Phosphate -> Acyl carrier protein + Octadecanoyl-phosphate (n-C18:1)  (cytosol)
   Genes: WP_064130255.1 or (WP_036494451.1 and WP_064130255.1)

69. Acyl-phosphate:glycerol-3-phosphate acyltransferase (C18:1)
   Glycerol 3-phosphate + Octadecanoyl-phosphate (n-C18:1) -> 1-octadec-11-enoyl-sn-glycerol 3-phosphate + H+ + Phosphate  (cytosol)
   Genes: WP_040669691.1

70. 1-octadec-7-enoyl-sn-glycerol 3-phosphate O-acyltransferase (n-C18:1), EC 2.3.1.51
   1-octadec-11-enoyl-sn-glycerol 3-phosphate + Cis-octadec-11-enoyl-[acyl-carrier protein] (n-C18:1) -> Acyl carrier protein + 1,2-dioctadec-11-enoyl-sn-glycerol 3-phosphate  (cytosol)
   Genes: WP_004282880.1 or WP_064130757.1

71. CDP-diacylglycerol synthetase (n-C18:1), EC 2.7.7.41
   CTP + H+ + 1,2-dioctadec-11-enoyl-sn-glycerol 3-phosphate -> CDP-1,2-dioctadec-11-enoylglycerol + Diphosphate  (cytosol)
   Genes: WP_004285809.1 or WP_064130825.1

72. Phosphatidylglycerol synthase (n-C18:1), EC 2.7.8.5
   CDP-1,2-dioctadec-11-enoylglycerol + Glycerol 3-phosphate -> CMP + H+ + Phosphatidylglycerophosphate (dioctadec-11-enoyl, n-C18:1)  (cytosol)
   Genes: WP_036494621.1

73. Phosphatidylglycerol phosphate phosphatase (n-C18:1), EC 3.1.3.27
   H2O + Phosphatidylglycerophosphate (dioctadec-11-enoyl, n-C18:1) -> Phosphatidylglycerol (dioctadec-11-enoyl, n-C18:1) + Phosphate  (cytosol)
   Genes: WP_004283448.1

74. Phosphatidylserine syntase (n-C18:1), EC 2.7.8.8
   CDP-1,2-dioctadec-11-enoylglycerol + L-Serine -> CMP + H+ + Phosphatidylserine (dioctadec-11-enoyl, n-C18:1)  (cytosol)
   Genes: WP_004284211.1

75. Phosphatidylserine decarboxylase (n-C18:1), EC 4.1.1.65
   H+ + Phosphatidylserine (dioctadec-11-enoyl, n-C18:1) -> CO2 + Phosphatidylethanolamine (dioctadec-11-enoyl, n-C18:1)  (cytosol)
   Genes: WP_064130754.1

76. Diacylglycerol kinase (n-C16:0), EC 2.7.1.107
   1,2-Diacyl-sn-glycerol (dihexadecanoyl, n-C16:0) + ATP -> ADP + H+ + 1,2-dihexadecanoyl-sn-glycerol 3-phosphate  (cytosol)
   Genes: WP_004284867.1

77. Diacylglycerol kinase (n-C16:1)
   1,2-Diacyl-sn-glycerol (dihexadec-9-enoyl, n-C16:1) + ATP -> ADP + H+ + 1,2-dihexadec-9-enoyl-sn-glycerol 3-phosphate  (cytosol)
   Genes: WP_004284867.1

78. Diacylglycerol kinase (n-C18:1)
   1,2-Diacyl-sn-glycerol (dioctadec-11-enoyl, n-C18:1) + ATP -> ADP + H+ + 1,2-dioctadec-11-enoyl-sn-glycerol 3-phosphate  (cytosol)
   Genes: WP_004284867.1

79. Phosphatidylglycerol phosphate phosphatase (periplasm, n-C14:0), EC 3.1.3.27
   H2O + Phosphatidylglycerophosphate (didodecanoyl, n-C12:0) -> Phosphatidylglycerol (didodecanoyl, n-C12:0) + Phosphate  (periplasm)
   Genes: WP_004283448.1

80. Cardiolipin synthase (periplasmic, n-C12:0)
   2 Phosphatidylglycerol (didodecanoyl, n-C12:0) <-> Cardiolipin (tetradodecanoyl, n-C12:0) + Glycerol  (periplasm)
   Genes: WP_004282934.1 or WP_064130761.1

81. Cardiolipin hydrolase (periplasm, n-C12:0)
   Cardiolipin (tetradodecanoyl, n-C12:0) + H2O -> H+ + 1,2-didodecanoyl-sn-glycerol 3-phosphate + Phosphatidylglycerol (didodecanoyl, n-C12:0)  (periplasm)

82. Phospholipase A2 (phosphatidate, n-C12:0) (periplasm), EC 3.1.1.4
   H2O + 1,2-didodecanoyl-sn-glycerol 3-phosphate -> 1-dodecanoyl-sn-glycerol 3-phosphate + Dodecanoate (n-C12:0) + H+  (periplasm)
   Genes: WP_064130348.1

83. Lysophospholipase L1 (2-acylglycerophosphotidate, n-C12:0) (periplasm), EC 3.1.1.5
   1-dodecanoyl-sn-glycerol 3-phosphate + H2O -> Dodecanoate (n-C12:0) + Glycerol 3-phosphate + H+  (periplasm)

84. Phospholipase A1 (phosphatidylglycerol, n-C12:0) (periplasm)
   H2O + Phosphatidylglycerol (didodecanoyl, n-C12:0) -> 2-Acyl-sn-glycero-3-phosphoglycerol (n-C12:0) + Dodecanoate (n-C12:0) + H+  (periplasm)
   Genes: WP_064130348.1

85. Cardiolipin synthase (periplasmic, n-C14:0)
   2 Phosphatidylglycerol (ditetradecanoyl, n-C14:0) <-> Cardiolipin (tetratetradecanoyl, n-C14:0) + Glycerol  (periplasm)
   Genes: WP_004282934.1 or WP_064130761.1

86. Cardiolipin hydrolase (periplasm, n-C14:0)
   Cardiolipin (tetratetradecanoyl, n-C14:0) + H2O -> H+ + 1,2-ditetradecanoyl-sn-glycerol 3-phosphate + Phosphatidylglycerol (ditetradecanoyl, n-C14:0)  (periplasm)

87. Phospholipase A2 (phosphatidate, n-C14:0) (periplasm), EC 3.1.1.4
   H2O + 1,2-ditetradecanoyl-sn-glycerol 3-phosphate -> 1-tetradecanoyl-sn-glycerol 3-phosphate + H+ + Tetradecanoate (n-C14:0)  (periplasm)
   Genes: WP_064130348.1

88. Lysophospholipase L1 (2-acylglycerophosphotidate, n-C14:0) (periplasm), EC 3.1.1.5
   1-tetradecanoyl-sn-glycerol 3-phosphate + H2O -> Glycerol 3-phosphate + H+ + Tetradecanoate (n-C14:0)  (periplasm)

89. Phospholipase A1 (phosphatidylglycerol, n-C14:0) (periplasm)
   H2O + Phosphatidylglycerol (ditetradecanoyl, n-C14:0) -> 2-Acyl-sn-glycero-3-phosphoglycerol (n-C14:0) + H+ + Tetradecanoate (n-C14:0)  (periplasm)
   Genes: WP_064130348.1

90. Cardiolipin synthase (periplasmic, n-C14:1)
   2 Phosphatidylglycerol (ditetradec-7-enoyl, n-C14:1) <-> Cardiolipin (tetratetradec-7-enoyl, n-C14:1) + Glycerol  (periplasm)
   Genes: WP_004282934.1 or WP_064130761.1

91. Cardiolipin hydrolase (periplasm, n-C14:1)
   Cardiolipin (tetratetradec-7-enoyl, n-C14:1) + H2O -> H+ + 1,2-ditetradec-7-enoyl-sn-glycerol 3-phosphate + Phosphatidylglycerol (ditetradec-7-enoyl, n-C14:1)  (periplasm)

92. Phospholipase A2 (phosphatidate, n-C14:1) (periplasm), EC 3.1.1.4
   H2O + 1,2-ditetradec-7-enoyl-sn-glycerol 3-phosphate -> 1-tetradec-7-enoyl-sn-glycerol 3-phosphate + H+ + Tetradecenoate (n-C14:1)  (periplasm)
   Genes: WP_064130348.1

93. Lysophospholipase L1 (2-acylglycerophosphotidate, n-C14:1) (periplasm), EC 3.1.1.5
   1-tetradec-7-enoyl-sn-glycerol 3-phosphate + H2O -> Glycerol 3-phosphate + H+ + Tetradecenoate (n-C14:1)  (periplasm)

94. Phospholipase A1 (phosphatidylglycerol, n-C14:1) (periplasm)
   H2O + Phosphatidylglycerol (ditetradec-7-enoyl, n-C14:1) -> 2-Acyl-sn-glycero-3-phosphoglycerol (n-C14:1) + H+ + Tetradecenoate (n-C14:1)  (periplasm)
   Genes: WP_064130348.1

95. Cardiolipin synthase (periplasmic, n-C16:0)
   2 Phosphatidylglycerol (dihexadecanoyl, n-C16:0) <-> Cardiolipin (tetrahexadecanoyl, n-C16:0) + Glycerol  (periplasm)
   Genes: WP_004282934.1 or WP_064130761.1

96. Cardiolipin hydrolase (periplasm, n-C16:0)
   Cardiolipin (tetrahexadecanoyl, n-C16:0) + H2O -> H+ + 1,2-dihexadecanoyl-sn-glycerol 3-phosphate + Phosphatidylglycerol (dihexadecanoyl, n-C16:0)  (periplasm)

97. Phospholipase A2 (phosphatidate, n-C16:0) (periplasm), EC 3.1.1.4
   H2O + 1,2-dihexadecanoyl-sn-glycerol 3-phosphate -> 1-hexadecanoyl-sn-glycerol 3-phosphate + H+ + Hexadecanoate (n-C16:0)  (periplasm)
   Genes: WP_064130348.1

98. Lysophospholipase L1 (2-acylglycerophosphotidate, n-C16:0) (periplasm), EC 3.1.1.5
   1-hexadecanoyl-sn-glycerol 3-phosphate + H2O -> Glycerol 3-phosphate + H+ + Hexadecanoate (n-C16:0)  (periplasm)

99. Phospholipase A1 (phosphatidylglycerol, n-C16:0) (periplasm)
   H2O + Phosphatidylglycerol (dihexadecanoyl, n-C16:0) -> 2-Acyl-sn-glycero-3-phosphoglycerol (n-C16:0) + H+ + Hexadecanoate (n-C16:0)  (periplasm)
   Genes: WP_064130348.1

100. Cardiolipin synthase (periplasmic, n-C16:1)
   2 Phosphatidylglycerol (dihexadec-9-enoyl, n-C16:1) <-> Cardiolipin (tetrahexadec-9-enoyl, n-C16:1) + Glycerol  (periplasm)
   Genes: WP_004282934.1 or WP_064130761.1

101. Cardiolipin hydrolase (periplasm, n-C16:1)
   Cardiolipin (tetrahexadec-9-enoyl, n-C16:1) + H2O -> H+ + 1,2-dihexadec-9-enoyl-sn-glycerol 3-phosphate + Phosphatidylglycerol (dihexadec-9-enoyl, n-C16:1)  (periplasm)

102. Phospholipase A2 (phosphatidate, n-C16:1) (periplasm)
   H2O + 1,2-dihexadec-9-enoyl-sn-glycerol 3-phosphate -> 1-hexadec-9-enoyl-sn-glycerol 3-phosphate + H+ + Hexadecenoate (n-C16:1)  (periplasm)
   Genes: WP_064130348.1

103. Lysophospholipase L1 (2-acylglycerophosphotidate, n-C16:1) (periplasm)
   1-hexadec-9-enoyl-sn-glycerol 3-phosphate + H2O -> Glycerol 3-phosphate + H+ + Hexadecenoate (n-C16:1)  (periplasm)

104. Phospholipase A1 (phosphatidylglycerol, n-C16:1) (periplasm)
   H2O + Phosphatidylglycerol (dihexadec-9-enoyl, n-C16:1) -> 2-Acyl-sn-glycero-3-phosphoglycerol (n-C16:1) + H+ + Hexadecenoate (n-C16:1)  (periplasm)
   Genes: WP_064130348.1

105. Cardiolipin synthase (periplasmic, n-C18:0)
   2 Phosphatidylglycerol (dioctadecanoyl, n-C18:0) <-> Cardiolipin (tetraoctadecanoyl, n-C18:0) + Glycerol  (periplasm)
   Genes: WP_004282934.1 or WP_064130761.1

106. Cardiolipin hydrolase (periplasm, n-C18:0)
   Cardiolipin (tetraoctadecanoyl, n-C18:0) + H2O -> H+ + 1,2-dioctadecanoyl-sn-glycerol 3-phosphate + Phosphatidylglycerol (dioctadecanoyl, n-C18:0)  (periplasm)

107. Phospholipase A2 (phosphatidate, n-C18:0) (periplasm), EC 3.1.1.4
   H2O + 1,2-dioctadecanoyl-sn-glycerol 3-phosphate -> 1-octadecanoyl-sn-glycerol 3-phosphate + H+ + Octadecanoate (n-C18:0)  (periplasm)
   Genes: WP_064130348.1

108. Lysophospholipase L1 (2-acylglycerophosphotidate, n-C18:0) (periplasm), EC 3.1.1.5
   1-octadecanoyl-sn-glycerol 3-phosphate + H2O -> Glycerol 3-phosphate + H+ + Octadecanoate (n-C18:0)  (periplasm)

109. Phospholipase A1 (phosphatidylglycerol, n-C18:0) (periplasm)
   H2O + Phosphatidylglycerol (dioctadecanoyl, n-C18:0) -> 2-Acyl-sn-glycero-3-phosphoglycerol (n-C18:0) + H+ + Octadecanoate (n-C18:0)  (periplasm)
   Genes: WP_064130348.1

110. Cardiolipin synthase (periplasmic, n-C18:1)
   2 Phosphatidylglycerol (dioctadec-11-enoyl, n-C18:1) <-> Cardiolipin (tetraoctadec-11-enoyl, n-C18:1) + Glycerol  (periplasm)
   Genes: WP_004282934.1 or WP_064130761.1

111. Cardiolipin hydrolase (periplasm, n-C18:1)
   Cardiolipin (tetraoctadec-11-enoyl, n-C18:1) + H2O -> H+ + 1,2-dioctadec-11-enoyl-sn-glycerol 3-phosphate + Phosphatidylglycerol (dioctadec-11-enoyl, n-C18:1)  (periplasm)

112. Phospholipase A2 (phosphatidate, n-C18:1) (periplasm)
   H2O + 1,2-dioctadec-11-enoyl-sn-glycerol 3-phosphate -> 1-octadec-11-enoyl-sn-glycerol 3-phosphate + H+ + Octadecenoate (n-C18:1)  (periplasm)
   Genes: WP_064130348.1

113. Lysophospholipase L1 (2-acylglycerophosphotidate, n-C18:1) (periplasm)
   1-octadec-11-enoyl-sn-glycerol 3-phosphate + H2O -> Glycerol 3-phosphate + H+ + Octadecenoate (n-C18:1)  (periplasm)

114. Phospholipase A1 (phosphatidylglycerol, n-C18:1) (periplasm)
   H2O + Phosphatidylglycerol (dioctadec-11-enoyl, n-C18:1) -> 2-Acyl-sn-glycero-3-phosphoglycerol (n-C18:1) + H+ + Octadecenoate (n-C18:1)  (periplasm)
   Genes: WP_064130348.1

115. Phosphatidylglycerol phosphate phosphatase (periplasm, n-C14:0)
   H2O + Phosphatidylglycerophosphate (ditetradecanoyl, n-C14:0) -> Phosphatidylglycerol (ditetradecanoyl, n-C14:0) + Phosphate  (periplasm)
   Genes: WP_004283448.1

116. Phosphatidylglycerol phosphate phosphatase (periplasm, n-C14:1)
   H2O + Phosphatidylglycerophosphate (ditetradec-7-enoyl, n-C14:1) -> Phosphatidylglycerol (ditetradec-7-enoyl, n-C14:1) + Phosphate  (periplasm)
   Genes: WP_004283448.1

117. Phosphatidylglycerol phosphate phosphatase (periplasm, n-C16:0), EC 3.1.3.27
   H2O + Phosphatidylglycerophosphate (dihexadecanoyl, n-C16:0) -> Phosphatidylglycerol (dihexadecanoyl, n-C16:0) + Phosphate  (periplasm)
   Genes: WP_004283448.1

118. Phosphatidylglycerol phosphate phosphatase (periplasm, n-C16:1), EC 3.1.3.27
   H2O + Phosphatidylglycerophosphate (dihexadec-9-enoyl, n-C16:1) -> Phosphatidylglycerol (dihexadec-9-enoyl, n-C16:1) + Phosphate  (periplasm)
   Genes: WP_004283448.1

119. Phosphatidylglycerol phosphate phosphatase (periplasm, n-C18:0), EC 3.1.3.27
   H2O + Phosphatidylglycerophosphate (dioctadecanoyl, n-C18:0) -> Phosphatidylglycerol (dioctadecanoyl, n-C18:0) + Phosphate  (periplasm)
   Genes: WP_004283448.1

120. Phosphatidylglycerol phosphate phosphatase (periplasm, n-C18:1), EC 3.1.3.27
   H2O + Phosphatidylglycerophosphate (dioctadec-11-enoyl, n-C18:1) -> Phosphatidylglycerol (dioctadec-11-enoyl, n-C18:1) + Phosphate  (periplasm)
   Genes: WP_004283448.1

121. Phospholipase A1 (phosphatidylethanolamine, n-C12:0) (periplasm)
   H2O + Phosphatidylethanolamine (didodecanoyl, n-C12:0) -> 2-Acyl-sn-glycero-3-phosphoethanolamine (n-C12:0) + Dodecanoate (n-C12:0) + H+  (periplasm)
   Genes: WP_064130348.1

122. Phospholipase A1 (phosphatidylethanolamine, n-C14:0) (periplasm)
   H2O + Phosphatidylethanolamine (ditetradecanoyl, n-C14:0) -> 2-Acyl-sn-glycero-3-phosphoethanolamine (n-C14:0) + H+ + Tetradecanoate (n-C14:0)  (periplasm)
   Genes: WP_064130348.1

123. Phospholipase A1 (phosphatidylethanolamine, n-C14:1) (periplasm)
   H2O + Phosphatidylethanolamine (ditetradec-7-enoyl, n-C14:1) -> 2-Acyl-sn-glycero-3-phosphoethanolamine (n-C14:1) + H+ + Tetradecenoate (n-C14:1)  (periplasm)
   Genes: WP_064130348.1

124. Phospholipase A1 (phosphatidylethanolamine, n-C16:0) (periplasm), EC 3.1.1.32
   H2O + Phosphatidylethanolamine (dihexadecanoyl, n-C16:0) -> 2-Acyl-sn-glycero-3-phosphoethanolamine (n-C16:0) + H+ + Hexadecanoate (n-C16:0)  (periplasm)
   Genes: WP_064130348.1

125. Phospholipase A1 (phosphatidylethanolamine, n-C16:1) (periplasm)
   H2O + Phosphatidylethanolamine (dihexadec-9enoyl, n-C16:1) -> 2-Acyl-sn-glycero-3-phosphoethanolamine (n-C16:1) + H+ + Hexadecenoate (n-C16:1)  (periplasm)
   Genes: WP_064130348.1

126. Phospholipase A1 (phosphatidylethanolamine, n-C18:0) (periplasm), EC 3.1.1.32
   H2O + Phosphatidylethanolamine (dioctadecanoyl, n-C18:0) -> 2-Acyl-sn-glycero-3-phosphoethanolamine (n-C18:0) + H+ + Octadecanoate (n-C18:0)  (periplasm)
   Genes: WP_064130348.1

127. Phospholipase A1 (phosphatidylethanolamine, n-C18:1) (periplasm)
   H2O + Phosphatidylethanolamine (dioctadec-11-enoyl, n-C18:1) -> 2-Acyl-sn-glycero-3-phosphoethanolamine (n-C18:1) + H+ + Octadecenoate (n-C18:1)  (periplasm)
   Genes: WP_064130348.1

128. Phospholipase A2 (phosphatidylethanolamine, n-C12:0) (periplasm)
   H2O + Phosphatidylethanolamine (didodecanoyl, n-C12:0) -> 1-Acyl-sn-glycero-3-phosphoethanolamine (n-C12:0) + Dodecanoate (n-C12:0) + H+  (periplasm)
   Genes: WP_064130348.1

129. Lysophospholipase L1 (2-acylglycerophosphoethanolamine, n-C12:0) (periplasm)
   1-Acyl-sn-glycero-3-phosphoethanolamine (n-C12:0) + H2O -> Dodecanoate (n-C12:0) + Sn-Glycero-3-phosphoethanolamine + H+  (periplasm)

130. Phospholipase A2 (phosphatidylethanolamine, n-C14:0) (periplasm)
   H2O + Phosphatidylethanolamine (ditetradecanoyl, n-C14:0) -> 1-Acyl-sn-glycero-3-phosphoethanolamine (n-C14:0) + H+ + Tetradecanoate (n-C14:0)  (periplasm)
   Genes: WP_064130348.1

131. Lysophospholipase L1 (2-acylglycerophosphoethanolamine, n-C14:0) (periplasm)
   1-Acyl-sn-glycero-3-phosphoethanolamine (n-C14:0) + H2O -> Sn-Glycero-3-phosphoethanolamine + H+ + Tetradecanoate (n-C14:0)  (periplasm)

132. Phospholipase A2 (phosphatidylethanolamine, n-C14:1) (periplasm)
   H2O + Phosphatidylethanolamine (ditetradec-7-enoyl, n-C14:1) -> 1-Acyl-sn-glycero-3-phosphoethanolamine (n-C14:1) + H+ + Tetradecenoate (n-C14:1)  (periplasm)
   Genes: WP_064130348.1

133. Lysophospholipase L1 (2-acylglycerophosphoethanolamine, n-C14:1) (periplasm)
   1-Acyl-sn-glycero-3-phosphoethanolamine (n-C14:1) + H2O -> Sn-Glycero-3-phosphoethanolamine + H+ + Tetradecenoate (n-C14:1)  (periplasm)

134. Phospholipase A2 (phosphatidylethanolamine, n-C16:0) (periplasm)
   H2O + Phosphatidylethanolamine (dihexadecanoyl, n-C16:0) -> 1-Acyl-sn-glycero-3-phosphoethanolamine (n-C16:0) + H+ + Hexadecanoate (n-C16:0)  (periplasm)
   Genes: WP_064130348.1

135. Lysophospholipase L1 (2-acylglycerophosphoethanolamine, n-C16:0) (periplasm)
   1-Acyl-sn-glycero-3-phosphoethanolamine (n-C16:0) + H2O -> Sn-Glycero-3-phosphoethanolamine + H+ + Hexadecanoate (n-C16:0)  (periplasm)

136. Phospholipase A2 (phosphatidylethanolamine, n-C18:0) (periplasm)
   H2O + Phosphatidylethanolamine (dioctadecanoyl, n-C18:0) -> 1-Acyl-sn-glycero-3-phosphoethanolamine (n-C18:0) + H+ + Octadecanoate (n-C18:0)  (periplasm)
   Genes: WP_064130348.1

137. Lysophospholipase L1 (2-acylglycerophosphoethanolamine, n-C18:0) (periplasm)
   1-Acyl-sn-glycero-3-phosphoethanolamine (n-C18:0) + H2O -> Sn-Glycero-3-phosphoethanolamine + H+ + Octadecanoate (n-C18:0)  (periplasm)

138. Glycerol-3-phosphate acyltransferase (C12:0), EC 2.3.1.15
   Dodecanoyl-ACP (n-C12:0ACP) + Glycerol 3-phosphate -> 1-dodecanoyl-sn-glycerol 3-phosphate + Acyl carrier protein  (cytosol)
   Genes: WP_064130255.1

139. Glycerol-3-phosphate acyltransferase (C14:0), EC 2.3.1.15
   Glycerol 3-phosphate + Myristoyl-ACP (n-C14:0ACP) -> 1-tetradecanoyl-sn-glycerol 3-phosphate + Acyl carrier protein  (cytosol)
   Genes: WP_064130255.1

140. Glycerol-3-phosphate acyltransferase (C16:0), EC 2.3.1.15
   Glycerol 3-phosphate + Palmitoyl-ACP (n-C16:0ACP) -> 1-hexadecanoyl-sn-glycerol 3-phosphate + Acyl carrier protein  (cytosol)
   Genes: WP_064130255.1

141. Glycerol-3-phosphate acyltransferase (C16:1), EC 2.3.1.15
   Glycerol 3-phosphate + Cis-hexadec-9-enoyl-[acyl-carrier protein] (n-C16:1) -> 1-hexadec-9-enoyl-sn-glycerol 3-phosphate + Acyl carrier protein  (cytosol)
   Genes: WP_064130255.1

142. Glycerol-3-phosphate acyltransferase (C18:0), EC 2.3.1.15
   Glycerol 3-phosphate + Octadecanoyl-ACP (n-C18:0ACP) -> 1-octadecanoyl-sn-glycerol 3-phosphate + Acyl carrier protein  (cytosol)
   Genes: WP_064130255.1

143. Glycerol-3-phosphate acyltransferase (C18:1), EC 2.3.1.15
   Glycerol 3-phosphate + Cis-octadec-11-enoyl-[acyl-carrier protein] (n-C18:1) -> 1-octadec-11-enoyl-sn-glycerol 3-phosphate + Acyl carrier protein  (cytosol)
   Genes: WP_064130255.1

144. Glycerol-3-phosphate dehydrogenase (NAD), EC 1.1.1.94
   Glycerol 3-phosphate + NAD+ <-> Dihydroxyacetone phosphate + H+ + NADH  (cytosol)
   Genes: WP_036494920.1

145. Glycerol-3-phosphate dehydrogenase (NADP), EC 1.1.1.94
   Dihydroxyacetone phosphate + H+ + NADPH -> Glycerol 3-phosphate + NADP+  (cytosol)
   Genes: WP_036494920.1

Genes: WP_004286263.1, WP_064130255.1, WP_036494451.1, WP_004282880.1, WP_064130757.1, WP_040669691.1, WP_004282934.1, WP_064130761.1, WP_004284867.1, WP_004285809.1, WP_064130825.1, WP_036494920.1, WP_004283448.1, WP_036494621.1, WP_064130348.1, WP_064130754.1, WP_004284211.1